Vibrio cholerae infection - Legionella pneumophila Corby
KEGG pathway lpc05110
Organism: Legionella pneumophila Corby (Prokaryotes > Bacteria > other Gammaproteobacteria > Legionella)
Genes are placed on KEGG's reference pathway by orthology. The organism may not use every step.
Class: Human Diseases > Infectious disease: bacterial

Cholera toxin (CTX) is one of the main virulence factors of Vibrio cholerae. Once secreted, CTX B-chain (CTXB) binds to ganglioside GM1 on the surface of the host's cells. After binding takes place, the entire CTX complex is carried from plasma membrane (PM) to endoplasmic reticulum (ER). In the ER, the A-chain (CTXA) is recognized by protein disulfide isomerase (PDI), unfolded, and delivered to the membrane where the membrane-associated ER-oxidase, Ero1, oxidizes PDI to release the CTXA into the protein-conducting channel, Sec61. CTXA is then retro-translocated to the cytosol and induces water and electrolyte secretion by increasing cAMP levels via adenylate cyclase (AC) to exert toxicity. Other than CTX, Vibrio cholerae generates several toxins that are perilous to eukaryotic cells. Zonula occludens toxin (ZOT) causes tight junction disruption through protein kinase C-dependent actin polymerization. RTX toxin (RtxA) causes actin depolymerization by covalently cross-linking actin monomers into dimers, trimers, and higher multimers. Vibrio cholerae cytolysin (VCC) is an important pore-forming toxin. The assembly of VCC anion channels in cells cause vacuolization and lysis.

Genes:
LPC_0020: hemagglutinin/protease, zinc metalloprotease [K08604; EC 3.4.24.25]
